# D-Amino acid metabolism - Segatella copri
KEGG pathway pcoi00470
Organism: Segatella copri (Prokaryotes > Bacteria > Bacteroidota > Segatella)
Derived from the reference map by orthology, which does not show that the pathway is active here.
Only part of this genome's gene assignments is listed here.
Class: Metabolism > Metabolism of other amino acids

[Reactions]
* L-Alanine <=> D-Alanine (R00401, EC 5.1.1.1). Catalysed by alanine racemase: alr (LK433_14435).
* D-Alanine => D-Alanyl-D-alanine. ATP + 2 D-Alanine <=> ADP + Orthophosphate + D-Alanyl-D-alanine (R01150, EC 6.3.2.4). Catalysed by D-alanine-D-alanine ligase: LK433_00880.
* D-Glutamate => UDP-N-acetylmuramoyl-L-alanyl-D-glutamate. ATP + UDP-N-acetylmuramoyl-L-alanine + D-Glutamate <=> ADP + Orthophosphate + UDP-N-acetylmuramoyl-L-alanyl-D-glutamate (R02783, EC 6.3.2.9). Catalysed by UDP-N-acetylmuramoylalanine--D-glutamate ligase: murD (LK433_01225).
* L-Glutamate <=> D-Glutamate (R00260, EC 5.1.1.3). Catalysed by glutamate racemase: murI (LK433_02840).
* LL-2,6-Diaminoheptanedioate <=> meso-2,6-Diaminoheptanedioate (R02735, EC 5.1.1.7). Catalysed by diaminopimelate epimerase: dapF (LK433_04825).
* meso-2,6-Diaminoheptanedioate => L-Lysine. meso-2,6-Diaminoheptanedioate <=> L-Lysine + CO2 (R00451, EC 4.1.1.20). Catalysed by diaminopimelate decarboxylase: lysA (LK433_09045).
